MapMan bin: Protein homeostasis > ubiquitin-proteasome system > 26S proteasome > 20S core particle > alpha-type components > component alpha type-6
Species: Triticum aestivum
Database: MapMan bin assignment (PLAZA 5.0)
Identifier: 19.2.5.1.1.6
Parent bin: Protein homeostasis > ubiquitin-proteasome system > 26S proteasome > 20S core particle > alpha-type components

Genes assigned to this bin (3):
- LOC123132080 (proteasome subunit alpha type-1)
- LOC123136109 (proteasome subunit alpha type-1)
- LOC123143616 (proteasome subunit alpha type-1)
